One subsystem of EMBL GEMs Listeria weihenstephanensis FSL R9 0317, a genome-scale metabolic model of Listeria weihenstephanensis FSL R9 0317: 93 reactions and 9 genes.
The model file names no subsystems; reactions are grouped by the subsystem or pathway that their identifiers have in BiGG, VMH, KEGG or MetaCyc, so a group may be only a fragment of its pathway.

- Dodecanoyl-ACP (n-C12:0ACP) + H+ + Phosphate => Acyl carrier protein + Dodecanoly-phosphate (n-C12:0) in the cytosol. Acyl-(acyl carrier protein):phosphate acyltransferase (C12:0), encoded by WP_036060143.1.
- Dodecanoly-phosphate (n-C12:0) + Glycerol 3-phosphate => 1-dodecanoyl-sn-glycerol 3-phosphate + H+ + Phosphate in the cytosol. Acyl-phosphate:glycerol-3-phosphate acyltransferase (C12:0), encoded by WP_036062204.1.
- 1-dodecanoyl-sn-glycerol 3-phosphate + Dodecanoyl-ACP (n-C12:0ACP) => Acyl carrier protein + 1,2-didodecanoyl-sn-glycerol 3-phosphate in the cytosol. 1-tetradecanoyl-sn-glycerol 3-phosphate O-acyltransferase (n-C12:0) (EC 2.3.1.51), no gene assigned.
- CTP + H+ + 1,2-didodecanoyl-sn-glycerol 3-phosphate => CDP-1,2-didodecanoylglycerol + Diphosphate in the cytosol. CDP-diacylglycerol synthetase (n-C12:0) (EC 2.7.7.41), encoded by WP_036061643.1.
- CDP-1,2-didodecanoylglycerol + L-Serine => CMP + H+ + Phosphatidylserine (didodecanoyl, n-C12:0) in the cytosol. Phosphatidylserine syntase (n-C12:0) (EC 2.7.8.8), no gene assigned.
- H+ + Phosphatidylserine (didodecanoyl, n-C12:0) => CO2 + Phosphatidylethanolamine (didodecanoyl, n-C12:0) in the cytosol. Phosphatidylserine decarboxylase (n-C12:0) (EC 4.1.1.65), no gene assigned.
- H2O + 1,2-didodecanoyl-sn-glycerol 3-phosphate => 1,2-Diacyl-sn-glycerol (didodecanoyl, n-C12:0) + Phosphate in the cytosol. Phosphatidate phosphatase (n-C12:0), no gene assigned.
- 1,2-Diacyl-sn-glycerol (didodecanoyl, n-C12:0) + ATP => ADP + H+ + 1,2-didodecanoyl-sn-glycerol 3-phosphate in the cytosol. Diacylglycerol kinase (n-C12:0), encoded by WP_036061123.1.
- H+ + Myristoyl-ACP (n-C14:0ACP) + Phosphate => Acyl carrier protein + Tetradecanoyl-phosphate (n-C14:0) in the cytosol. Acyl-(acyl carrier protein):phosphate acyltransferase (C14:0), encoded by WP_036060143.1.
- Glycerol 3-phosphate + Tetradecanoyl-phosphate (n-C14:0) => 1-tetradecanoyl-sn-glycerol 3-phosphate + H+ + Phosphate in the cytosol. Acyl-phosphate:glycerol-3-phosphate acyltransferase (C14:0), encoded by WP_036062204.1.
- 1-tetradecanoyl-sn-glycerol 3-phosphate + Myristoyl-ACP (n-C14:0ACP) => Acyl carrier protein + 1,2-ditetradecanoyl-sn-glycerol 3-phosphate in the cytosol. 1-tetradecanoyl-sn-glycerol 3-phosphate O-acyltransferase (n-C14:0) (EC 2.3.1.51), no gene assigned.
- CTP + H+ + 1,2-ditetradecanoyl-sn-glycerol 3-phosphate => CDP-1,2-ditetradecanoylglycerol + Diphosphate in the cytosol. CDP-diacylglycerol synthetase (n-C14:0) (EC 2.7.7.41), encoded by WP_036061643.1.
- CDP-1,2-ditetradecanoylglycerol + L-Serine => CMP + H+ + Phosphatidylserine (ditetradecanoyl, n-C14:0) in the cytosol. Phosphatidylserine syntase (n-C14:0), no gene assigned.
- H+ + Phosphatidylserine (ditetradecanoyl, n-C14:0) => CO2 + Phosphatidylethanolamine (ditetradecanoyl, n-C14:0) in the cytosol. Phosphatidylserine decarboxylase (n-C14:0), no gene assigned.
- H2O + 1,2-ditetradecanoyl-sn-glycerol 3-phosphate => 1,2-Diacyl-sn-glycerol (ditetradecanoyl, n-C14:0) + Phosphate in the cytosol. Phosphatidate phosphatase (n-C14:0), no gene assigned.
- 1,2-Diacyl-sn-glycerol (ditetradecanoyl, n-C14:0) + ATP => ADP + H+ + 1,2-ditetradecanoyl-sn-glycerol 3-phosphate in the cytosol. Diacylglycerol kinase (n-C14:0), encoded by WP_036061123.1.
- H2O + Tetradecanoyl-phosphate (n-C14:0) => 2 H+ + Phosphate + Tetradecanoate (n-C14:0) in the cytosol. Acylphosphatase (C14:0), encoded by WP_036062338.1.
- H+ + Phosphate + Cis-tetradec-7-enoyl-[acyl-carrier protein] (n-C14:1) => Acyl carrier protein + Tetradecanoyl-phosphate (n-C14:1) in the cytosol. Acyl-(acyl carrier protein):phosphate acyltransferase (C14:1), encoded by WP_036060143.1.
- H2O + Tetradecanoyl-phosphate (n-C14:1) => 2 H+ + Phosphate + Tetradecenoate (n-C14:1) in the cytosol. Acylphosphatase (C14:1), encoded by WP_036062338.1.
- 2-Acyl-sn-glycero-3-phosphoethanolamine (n-C14:1) + ATP + Tetradecenoate (n-C14:1) => AMP + Phosphatidylethanolamine (ditetradec-7-enoyl, n-C14:1) + Diphosphate in the cytosol. 2-acyl-glycerophospho-ethanolamine acyltransferase (n-C14:1), no gene assigned.
- H+ + Palmitoyl-ACP (n-C16:0ACP) + Phosphate => Acyl carrier protein + Hexadecanoyl-phosphate (n-C16:0) in the cytosol. Acyl-(acyl carrier protein):phosphate acyltransferase (C16:0), encoded by WP_036060143.1.
- Glycerol 3-phosphate + Hexadecanoyl-phosphate (n-C16:0) => 1-hexadecanoyl-sn-glycerol 3-phosphate + H+ + Phosphate in the cytosol. Acyl-phosphate:glycerol-3-phosphate acyltransferase (C16:0), encoded by WP_036062204.1.
- 1-hexadecanoyl-sn-glycerol 3-phosphate + Palmitoyl-ACP (n-C16:0ACP) => Acyl carrier protein + 1,2-dihexadecanoyl-sn-glycerol 3-phosphate in the cytosol. 1-hexadecanoyl-sn-glycerol 3-phosphate O-acyltransferase (n-C16:0) (EC 2.3.1.51), no gene assigned.
- CTP + H+ + 1,2-dihexadecanoyl-sn-glycerol 3-phosphate => CDP-1,2-dihexadecanoylglycerol + Diphosphate in the cytosol. CDP-diacylglycerol synthetase (n-C16:0) (EC 2.7.7.41), encoded by WP_036061643.1.
- CDP-1,2-dihexadecanoylglycerol + L-Serine => CMP + H+ + Phosphatidylserine (dihexadecanoyl, n-C16:0) in the cytosol. Phosphatidylserine syntase (n-C16:0) (EC 2.7.8.8), no gene assigned.
- H+ + Phosphatidylserine (dihexadecanoyl, n-C16:0) => CO2 + Phosphatidylethanolamine (dihexadecanoyl, n-C16:0) in the cytosol. Phosphatidylserine decarboxylase (n-C16:0) (EC 4.1.1.65), no gene assigned.
- H2O + 1,2-dihexadecanoyl-sn-glycerol 3-phosphate => 1,2-Diacyl-sn-glycerol (dihexadecanoyl, n-C16:0) + Phosphate in the cytosol. Phosphatidate phosphatase (n-C16:0) (EC 3.1.3.4), no gene assigned.
- 1,2-Diacyl-sn-glycerol (dihexadecanoyl, n-C16:0) + ATP => ADP + H+ + 1,2-dihexadecanoyl-sn-glycerol 3-phosphate in the cytosol. Diacylglycerol kinase (n-C16:0) (EC 2.7.1.107), encoded by WP_036061123.1.
- H2O + Hexadecanoyl-phosphate (n-C16:0) => 2 H+ + Hexadecanoate (n-C16:0) + Phosphate in the cytosol. Acylphosphatase (C16:0), encoded by WP_036062338.1.
- H+ + Cis-hexadec-9-enoyl-[acyl-carrier protein] (n-C16:1) + Phosphate => Acyl carrier protein + Hexadecanoyl-phosphate (n-C16:1) in the cytosol. Acyl-(acyl carrier protein):phosphate acyltransferase (C16:1), encoded by WP_036060143.1.
- Glycerol 3-phosphate + Hexadecanoyl-phosphate (n-C16:1) => 1-hexadec-9-enoyl-sn-glycerol 3-phosphate + H+ + Phosphate in the cytosol. Acyl-phosphate:glycerol-3-phosphate acyltransferase (C16:1), encoded by WP_036062204.1.
- 1-hexadec-9-enoyl-sn-glycerol 3-phosphate + Cis-hexadec-9-enoyl-[acyl-carrier protein] (n-C16:1) => Acyl carrier protein + 1,2-dihexadec-9-enoyl-sn-glycerol 3-phosphate in the cytosol. 1-hexadec-7-enoyl-sn-glycerol 3-phosphate O-acyltransferase (n-C16:1) (EC 2.3.1.51), no gene assigned.
- CTP + H+ + 1,2-dihexadec-9-enoyl-sn-glycerol 3-phosphate => CDP-1,2-dihexadec-9-enoylglycerol + Diphosphate in the cytosol. CDP-diacylglycerol synthetase (n-C16:1) (EC 2.7.7.41), encoded by WP_036061643.1.
- CDP-1,2-dihexadec-9-enoylglycerol + Glycerol 3-phosphate => CMP + H+ + Phosphatidylglycerophosphate (dihexadec-9-enoyl, n-C16:1) in the cytosol. Phosphatidylglycerol synthase (n-C16:1) (EC 2.7.8.5), no gene assigned.
- H2O + Phosphatidylglycerophosphate (dihexadec-9-enoyl, n-C16:1) => Phosphatidylglycerol (dihexadec-9-enoyl, n-C16:1) + Phosphate in the cytosol. Phosphatidylglycerol phosphate phosphatase (n-C16:1) (EC 3.1.3.27), no gene assigned.
- H2O + 1,2-dihexadec-9-enoyl-sn-glycerol 3-phosphate => 1,2-Diacyl-sn-glycerol (dihexadec-9-enoyl, n-C16:1) + Phosphate in the cytosol. Phosphatidate phosphatase (n-C16:1), no gene assigned.
- 1,2-Diacyl-sn-glycerol (dihexadec-9-enoyl, n-C16:1) + ATP => ADP + H+ + 1,2-dihexadec-9-enoyl-sn-glycerol 3-phosphate in the cytosol. Diacylglycerol kinase (n-C16:1), encoded by WP_036061123.1.
- H2O + Hexadecanoyl-phosphate (n-C16:1) => 2 H+ + Hexadecenoate (n-C16:1) + Phosphate in the cytosol. Acylphosphatase (C16:1), encoded by WP_036062338.1.
- H+ + Octadecanoyl-ACP (n-C18:0ACP) + Phosphate => Acyl carrier protein + Octadecanoyl-phosphate (n-C18:0) in the cytosol. Acyl-(acyl carrier protein):phosphate acyltransferase (C18:0), encoded by WP_036060143.1.
- Glycerol 3-phosphate + Octadecanoyl-phosphate (n-C18:0) => 1-octadecanoyl-sn-glycerol 3-phosphate + H+ + Phosphate in the cytosol. Acyl-phosphate:glycerol-3-phosphate acyltransferase (C18:0), encoded by WP_036062204.1.
- 1-octadecanoyl-sn-glycerol 3-phosphate + Octadecanoyl-ACP (n-C18:0ACP) => Acyl carrier protein + 1,2-dioctadecanoyl-sn-glycerol 3-phosphate in the cytosol. 1-octadecanoyl-sn-glycerol 3-phosphate O-acyltransferase (n-C18:0) (EC 2.3.1.51), no gene assigned.
- CTP + H+ + 1,2-dioctadecanoyl-sn-glycerol 3-phosphate => CDP-1,2-dioctadecanoylglycerol + Diphosphate in the cytosol. CDP-diacylglycerol synthetase (n-C18:0) (EC 2.7.7.41), encoded by WP_036061643.1.
- CDP-1,2-dioctadecanoylglycerol + L-Serine => CMP + H+ + Phosphatidylserine (dioctadecanoyl, n-C18:0) in the cytosol. Phosphatidylserine syntase (n-C18:0) (EC 2.7.8.8), no gene assigned.
- H+ + Phosphatidylserine (dioctadecanoyl, n-C18:0) => CO2 + Phosphatidylethanolamine (dioctadecanoyl, n-C18:0) in the cytosol. Phosphatidylserine decarboxylase (n-C18:0) (EC 4.1.1.65), no gene assigned.
- H2O + 1,2-dioctadecanoyl-sn-glycerol 3-phosphate => 1,2-Diacyl-sn-glycerol (dioctadecanoyl, n-C18:0) + Phosphate in the cytosol. Phosphatidate phosphatase (n-C18:0), no gene assigned.
- 1,2-Diacyl-sn-glycerol (dioctadecanoyl, n-C18:0) + ATP => ADP + H+ + 1,2-dioctadecanoyl-sn-glycerol 3-phosphate in the cytosol. Diacylglycerol kinase (n-C18:0), encoded by WP_036061123.1.
- H2O + Octadecanoyl-phosphate (n-C18:0) => 2 H+ + Octadecanoate (n-C18:0) + Phosphate in the cytosol. Acylphosphatase (C18:0), encoded by WP_036062338.1.
- H+ + Cis-octadec-11-enoyl-[acyl-carrier protein] (n-C18:1) + Phosphate => Acyl carrier protein + Octadecanoyl-phosphate (n-C18:1) in the cytosol. Acyl-(acyl carrier protein):phosphate acyltransferase (C18:1), encoded by WP_036060143.1.
- Glycerol 3-phosphate + Octadecanoyl-phosphate (n-C18:1) => 1-octadec-11-enoyl-sn-glycerol 3-phosphate + H+ + Phosphate in the cytosol. Acyl-phosphate:glycerol-3-phosphate acyltransferase (C18:1), encoded by WP_036062204.1.
- 1-octadec-11-enoyl-sn-glycerol 3-phosphate + Cis-octadec-11-enoyl-[acyl-carrier protein] (n-C18:1) => Acyl carrier protein + 1,2-dioctadec-11-enoyl-sn-glycerol 3-phosphate in the cytosol. 1-octadec-7-enoyl-sn-glycerol 3-phosphate O-acyltransferase (n-C18:1) (EC 2.3.1.51), no gene assigned.
- CTP + H+ + 1,2-dioctadec-11-enoyl-sn-glycerol 3-phosphate => CDP-1,2-dioctadec-11-enoylglycerol + Diphosphate in the cytosol. CDP-diacylglycerol synthetase (n-C18:1) (EC 2.7.7.41), encoded by WP_036061643.1.
- CDP-1,2-dioctadec-11-enoylglycerol + L-Serine => CMP + H+ + Phosphatidylserine (dioctadec-11-enoyl, n-C18:1) in the cytosol. Phosphatidylserine syntase (n-C18:1) (EC 2.7.8.8), no gene assigned.
- H+ + Phosphatidylserine (dioctadec-11-enoyl, n-C18:1) => CO2 + Phosphatidylethanolamine (dioctadec-11-enoyl, n-C18:1) in the cytosol. Phosphatidylserine decarboxylase (n-C18:1) (EC 4.1.1.65), no gene assigned.
- H2O + 1,2-dioctadec-11-enoyl-sn-glycerol 3-phosphate => 1,2-Diacyl-sn-glycerol (dioctadec-11-enoyl, n-C18:1) + Phosphate in the cytosol. Phosphatidate phosphatase (n-C18:1), no gene assigned.
- 1,2-Diacyl-sn-glycerol (dioctadec-11-enoyl, n-C18:1) + ATP => ADP + H+ + 1,2-dioctadec-11-enoyl-sn-glycerol 3-phosphate in the cytosol. Diacylglycerol kinase (n-C18:1), encoded by WP_036061123.1.
- H2O + Octadecanoyl-phosphate (n-C18:1) => 2 H+ + Octadecenoate (n-C18:1) + Phosphate in the cytosol. Acylphosphatase (C18:1), encoded by WP_036062338.1.
- Acetol + H+ + NADH => (R)-Propane-1,2-diol + NAD+ in the cytosol. Aldose reductase (acetol), no gene assigned.
- Sn-Glycero-3-phospho-1-inositol + H2O => Glycerol 3-phosphate + H+ + Myo-Inositol in the cytosol. Glycerophosphodiester phosphodiesterase (Glycerophosphoinositol) (EC 3.1.4.44), encoded by WP_036061966.1.
- Dodecanoyl-ACP (n-C12:0ACP) + Glycerol 3-phosphate => 1-dodecanoyl-sn-glycerol 3-phosphate + Acyl carrier protein in the cytosol. Glycerol-3-phosphate acyltransferase (C12:0) (EC 2.3.1.15), encoded by WP_036060143.1.
- Glycerol 3-phosphate + Myristoyl-ACP (n-C14:0ACP) => 1-tetradecanoyl-sn-glycerol 3-phosphate + Acyl carrier protein in the cytosol. Glycerol-3-phosphate acyltransferase (C14:0) (EC 2.3.1.15), encoded by WP_036060143.1.
- Glycerol 3-phosphate + Palmitoyl-ACP (n-C16:0ACP) => 1-hexadecanoyl-sn-glycerol 3-phosphate + Acyl carrier protein in the cytosol. Glycerol-3-phosphate acyltransferase (C16:0) (EC 2.3.1.15), encoded by WP_036060143.1 or WP_036062204.1.
- Glycerol 3-phosphate + Cis-hexadec-9-enoyl-[acyl-carrier protein] (n-C16:1) => 1-hexadec-9-enoyl-sn-glycerol 3-phosphate + Acyl carrier protein in the cytosol. Glycerol-3-phosphate acyltransferase (C16:1) (EC 2.3.1.15), encoded by WP_036060143.1 or WP_036062204.1.
- Glycerol 3-phosphate + Octadecanoyl-ACP (n-C18:0ACP) => 1-octadecanoyl-sn-glycerol 3-phosphate + Acyl carrier protein in the cytosol. Glycerol-3-phosphate acyltransferase (C18:0) (EC 2.3.1.15), encoded by WP_036060143.1 or WP_036062204.1.
- Glycerol 3-phosphate + Cis-octadec-11-enoyl-[acyl-carrier protein] (n-C18:1) => 1-octadec-11-enoyl-sn-glycerol 3-phosphate + Acyl carrier protein in the cytosol. Glycerol-3-phosphate acyltransferase (C18:1) (EC 2.3.1.15), encoded by WP_036060143.1 or WP_036062204.1.
- Glycerol 3-phosphate + NAD+ <=> Dihydroxyacetone phosphate + H+ + NADH in the cytosol. Glycerol-3-phosphate dehydrogenase (NAD) (EC 1.1.1.94), encoded by WP_036061299.1.
- Glycerol 3-phosphate + Menaquinone 7 => Dihydroxyacetone phosphate + Menaquinol 7 in the cytosol. Glycerol 3 phosphate dehydrogenase  menaquinone 7, encoded by WP_036062213.1.
- 2-dodecanoyl-sn-glycerol 3-phosphate + H2O => Dodecanoate (n-C12:0) + Glycerol 3-phosphate + 2 H+ in the cytosol. Lysophospholipase L2 (2-acylglycerophosphotidate, n-C12:0) (EC 3.1.1.5), no gene assigned.
- 2-tetradecanoyl-sn-glycerol 3-phosphate + H2O => Glycerol 3-phosphate + 2 H+ + Tetradecanoate (n-C14:0) in the cytosol. Lysophospholipase L2 (2-acylglycerophosphotidate, n-C14:0) (EC 3.1.1.5), no gene assigned.
- 2-hexadec-9-enoyl-sn-glycerol 3-phosphate + H2O => Glycerol 3-phosphate + 2 H+ + Hexadecenoate (n-C16:1) in the cytosol. Lysophospholipase L2 (2-acylglycerophosphotidate, n-C16:1), no gene assigned.
- 2-octadecanoyl-sn-glycerol 3-phosphate + H2O => Glycerol 3-phosphate + 2 H+ + Octadecanoate (n-C18:0) in the cytosol. Lysophospholipase L2 (2-acylglycerophosphotidate, n-C18:0) (EC 3.1.1.5), no gene assigned.
- 2-octadec-11-enoyl-sn-glycerol 3-phosphate + H2O => Glycerol 3-phosphate + 2 H+ + Octadecenoate (n-C18:1) in the cytosol. Lysophospholipase L2 (2-acylglycerophosphotidate, n-C18:1), no gene assigned.
- 2-Acyl-sn-glycero-3-phosphoethanolamine (n-C12:0) + H2O => Dodecanoate (n-C12:0) + Sn-Glycero-3-phosphoethanolamine + H+ in the cytosol. Lysophospholipase L2 (2-acylglycerophosphoethanolamine, n-C12:0), no gene assigned.
- Sn-Glycero-3-phosphoethanolamine + H2O => Ethanolamine + Glycerol 3-phosphate + H+ in the cytosol. Glycerophosphodiester phosphodiesterase (Glycerophosphoethanolamine) (EC 3.1.4.46), encoded by WP_036061966.1.
- 2-Acyl-sn-glycero-3-phosphoethanolamine (n-C14:0) + H2O => Sn-Glycero-3-phosphoethanolamine + H+ + Tetradecanoate (n-C14:0) in the cytosol. Lysophospholipase L2 (2-acylglycerophosphoethanolamine, n-C14:0), no gene assigned.
- 2-Acyl-sn-glycero-3-phosphoethanolamine (n-C16:0) + H2O => Sn-Glycero-3-phosphoethanolamine + H+ + Hexadecanoate (n-C16:0) in the cytosol. Lysophospholipase L2 (2-acylglycerophosphoethanolamine, n-C16:0) (EC 3.1.1.5), encoded by WP_036062169.1.
- 2-Acyl-sn-glycero-3-phosphoethanolamine (n-C18:0) + H2O => Sn-Glycero-3-phosphoethanolamine + H+ + Octadecanoate (n-C18:0) in the cytosol. Lysophospholipase L2 (2-acylglycerophosphoethanolamine, n-C18:0) (EC 3.1.1.5), encoded by WP_036062169.1.
- 2-Acyl-sn-glycero-3-phosphoethanolamine (n-C18:1) + H2O => Sn-Glycero-3-phosphoethanolamine + H+ + Octadecenoate (n-C18:1) in the cytosol. Lysophospholipase L2 (2-acylglycerophosphoethanolamine, n-C18:1), no gene assigned.
- 2-Acyl-sn-glycero-3-phosphoglycerol (n-C16:1) + H2O => Glycerophosphoglycerol + H+ + Hexadecenoate (n-C16:1) in the cytosol. Lysophospholipase L2 (2-acylglycerophosphoglycerol, n-C16:1), no gene assigned.
- Glycerophosphoglycerol + H2O => Glycerol + Glycerol 3-phosphate + H+ in the cytosol. Glycerophosphodiester phosphodiesterase (Glycerophosphoglycerol) (EC 3.1.4.46), encoded by WP_036061966.1.
- H2O + 1,2-didodecanoyl-sn-glycerol 3-phosphate => 2-dodecanoyl-sn-glycerol 3-phosphate + Dodecanoate (n-C12:0) in the periplasm. Phospholipase A1 (phosphatidate, n-C12:0) (periplasm) (EC 3.1.1.32), no gene assigned.
- H2O + 1,2-ditetradecanoyl-sn-glycerol 3-phosphate => 2-tetradecanoyl-sn-glycerol 3-phosphate + Tetradecanoate (n-C14:0) in the periplasm. Phospholipase A1 (phosphatidate, n-C14:0) (periplasm) (EC 3.1.1.32), no gene assigned.
- H2O + 1,2-dihexadec-9-enoyl-sn-glycerol 3-phosphate => 2-hexadec-9-enoyl-sn-glycerol 3-phosphate + Hexadecenoate (n-C16:1) in the periplasm. Phospholipase A1 (phosphatidate, n-C16:1) (periplasm), no gene assigned.
- H2O + 1,2-dioctadecanoyl-sn-glycerol 3-phosphate => 2-octadecanoyl-sn-glycerol 3-phosphate + Octadecanoate (n-C18:0) in the periplasm. Phospholipase A1 (phosphatidate, n-C18:0) (periplasm) (EC 3.1.1.32), no gene assigned.
- H2O + 1,2-dioctadec-11-enoyl-sn-glycerol 3-phosphate => 2-octadec-11-enoyl-sn-glycerol 3-phosphate + Octadecenoate (n-C18:1) in the periplasm. Phospholipase A1 (phosphatidate, n-C18:1) (periplasm), no gene assigned.
- H2O + Phosphatidylethanolamine (didodecanoyl, n-C12:0) => 2-Acyl-sn-glycero-3-phosphoethanolamine (n-C12:0) + Dodecanoate (n-C12:0) + H+ in the periplasm. Phospholipase A1 (phosphatidylethanolamine, n-C12:0) (periplasm), no gene assigned.
- H2O + Phosphatidylethanolamine (ditetradecanoyl, n-C14:0) => 2-Acyl-sn-glycero-3-phosphoethanolamine (n-C14:0) + H+ + Tetradecanoate (n-C14:0) in the periplasm. Phospholipase A1 (phosphatidylethanolamine, n-C14:0) (periplasm), no gene assigned.
- H2O + Phosphatidylethanolamine (ditetradec-7-enoyl, n-C14:1) => 2-Acyl-sn-glycero-3-phosphoethanolamine (n-C14:1) + H+ + Tetradecenoate (n-C14:1) in the periplasm. Phospholipase A1 (phosphatidylethanolamine, n-C14:1) (periplasm), no gene assigned.
- H2O + Phosphatidylethanolamine (dihexadecanoyl, n-C16:0) => 2-Acyl-sn-glycero-3-phosphoethanolamine (n-C16:0) + H+ + Hexadecanoate (n-C16:0) in the periplasm. Phospholipase A1 (phosphatidylethanolamine, n-C16:0) (periplasm) (EC 3.1.1.32), no gene assigned.
- H2O + Phosphatidylethanolamine (dioctadecanoyl, n-C18:0) => 2-Acyl-sn-glycero-3-phosphoethanolamine (n-C18:0) + H+ + Octadecanoate (n-C18:0) in the periplasm. Phospholipase A1 (phosphatidylethanolamine, n-C18:0) (periplasm) (EC 3.1.1.32), no gene assigned.
- H2O + Phosphatidylethanolamine (dioctadec-11-enoyl, n-C18:1) => 2-Acyl-sn-glycero-3-phosphoethanolamine (n-C18:1) + H+ + Octadecenoate (n-C18:1) in the periplasm. Phospholipase A1 (phosphatidylethanolamine, n-C18:1) (periplasm), no gene assigned.
- H2O + Phosphatidylglycerol (dihexadec-9-enoyl, n-C16:1) => 2-Acyl-sn-glycero-3-phosphoglycerol (n-C16:1) + H+ + Hexadecenoate (n-C16:1) in the periplasm. Phospholipase A1 (phosphatidylglycerol, n-C16:1) (periplasm), no gene assigned.
- H2O + 1,2-dihexadecanoyl-sn-glycerol 3-phosphate => 1-hexadecanoyl-sn-glycerol 3-phosphate + H+ + Hexadecanoate (n-C16:0) in the periplasm. Phospholipase A2 (phosphatidate, n-C16:0) (periplasm) (EC 3.1.1.4), no gene assigned.
- 1-hexadecanoyl-sn-glycerol 3-phosphate + H2O => Glycerol 3-phosphate + H+ + Hexadecanoate (n-C16:0) in the periplasm. Lysophospholipase L1 (2-acylglycerophosphotidate, n-C16:0) (periplasm) (EC 3.1.1.5), no gene assigned.

Genes: WP_036060143.1, WP_036062204.1, WP_036062338.1, WP_036061123.1, WP_036061643.1, WP_036061299.1, WP_036062213.1, WP_036061966.1, WP_036062169.1

Subsystem: Glycerophospholipid metabolism